Siroheme biosynthesis in Aestuariispira insulae

Class: Porphyrin-containing compound metabolism. Proteins placed by automatic annotation (unreviewed entries).

Sub-pathway: sirohydrochlorin from precorrin-2
Step 1 of 1: precorrin-2 dehydrogenase (EC 1.3.1.76). Genes: DFP90_10512 (A0A3D9HJE2)
  precorrin-2 + NAD(+) = sirohydrochlorin + NADH + 2 H(+) [RHEA:15613]

Not placed at a step:
Other members. Genes: DFP90_10967 (A0A3D9HE02)
